Penicillin and cephalosporin biosynthesis - Agromyces soli
KEGG pathway asoi00311
Organism: Agromyces soli (Prokaryotes > Bacteria > Actinomycetota > Agromyces)
Derived from the reference map by orthology, which does not show that the pathway is active here.
Class: Metabolism > Biosynthesis of other secondary metabolites

Penicillins (Penams) and cephalosporins (cephems) are beta-lactam antibiotics containing 6-aminopenicillanate (6-APA) and 7-aminocephalosporanate (7-ACA) nuclei, respectively. 6-APA and 7-ACA are key intermediates for a variety of semisynthetic penicillin and cephalosporin derivatives. Penicillins are produced only by fungi, while cephalosporins (including cephamycins) are produced by fungi and bacteria. Both antibiotics are synthesized from L-2-aminoadipate, L-cysteine and L-valine through a common pathway. It starts with the condensation of these three amino acids by the non-ribosomal peptide synthetase to form the tripeptide delta-(L-2-aminoadipyl)-L-cysteinyl-D-valine (ACV). The linear ACV tripeptide is then converted to bicyclic isopenicillin N by isopenicillin N synthase, in which the beta-lactam ring is formed. Isopenicillin N is the branch point of penicillin and cephalosporin pathways.

## Reactions
* Penicillin => 6-Aminopenicillanate. Penicillin + H2O <=> Carboxylate + 6-Aminopenicillanate (R02170, EC 3.5.1.11). Catalysed by penicillin G amidase: MTP13_11435.
* Penicillin => Penicilloic acid. Penicillin + H2O <=> Penicilloic acid (R06363, EC 3.5.2.6). Catalysed by beta-lactamase class A: MTP13_03995.

## Other genes on the map
* MTP13_02065: C45 family peptidase [K19200]
* MTP13_02445: C45 family peptidase [K19200]
* MTP13_06700: C45 family peptidase [K19200]
* MTP13_08455: C45 family peptidase [K19200]
